Histidine biosynthesis I

Organism: Dioscorea rotundata
Source: Plant Reactome R-DRO-1119509; GO: L-histidine biosynthetic process (GO:0000105)

Inferred computationally, by protein orthology, from the curated rice pathway; names of forms and residue numbers follow that pathway's proteins.

Parent pathway: Amino acid biosynthesis

Steps in order:

Step 1. Imidazoleglycerol-phosphate dehydratase
Reaction: D-erythro-imidazole-glycerol-phosphate -> imidazole acetol-phosphate + H2O
Location: plastid stroma
Catalyst: LOC120267517, imidazoleglycerol-phosphate dehydratase activity (EC 4.2.1.19)
Where:
  D-erythro-imidazole-glycerol-phosphate = D-erythro-1-(imidazol-4-yl)glycerol 3-phosphate
  imidazole acetol-phosphate = 3-(imidazol-4-yl)-2-oxopropyl dihydrogen phosphate
Leads to: step 2

Step 2. Histidinol-phosphate aminotransferase
Reaction: imidazole acetol-phosphate + L-Glu -> L-histidinol-phosphate + 2OG
Location: plastid stroma
Catalyst: LOC120263759, L-histidinol-phosphate:2-oxoglutarate transaminase activity (EC 2.6.1.9)
Where:
  L-Glu = L-glutamate(1-)
  2OG = 2-oxoglutarate(2-)
Leads to: step 3

Step 3. Histidinol-phosphatase
Reaction: L-histidinol-phosphate + H2O -> L-histidinol + Pi
Location: plastid stroma
Catalyst: LOC120280332, histidinol-phosphatase activity (EC 3.1.3.15)
Leads to: step 4

Step 4. Histidinol dehydrogenase
Reaction: L-histidinol + NAD+ -> NADH + L-histidinal
Location: plastid stroma
Catalyst: Homologues of histidinol dehydrogenase (LOC_OS01G13190.1), histidinol dehydrogenase activity (EC 1.1.1.23)
Where:
  Homologues of histidinol dehydrogenase (LOC_OS01G13190.1) = any of LOC120267711, LOC120267706
Leads to: step 5

Step 5. Histidinol dehydrogenase
Reaction: NAD+ [plastid stroma] + H2O [plastid stroma] + L-histidinal [plastid stroma] -> L-His [cytosol] + NADH [plastid stroma]
Catalyst: Homologues of histidinol dehydrogenase (LOC_OS01G13190.1) [plastid stroma], histidinol dehydrogenase activity (EC 1.1.1.23)
Where:
  L-His = L-histidine zwitterion

Step 6. ATP phosphoribosyltransferase
Reaction: PRPP + ATP -> phosphoribosyl-ATP + PPi
Location: plastid stroma
Catalyst: Homologues of ATP phosphoribosyltransferase (LOC_OS03G04169.1), ATP phosphoribosyltransferase activity (EC 2.4.2.17)
Where:
  PRPP = 5-O-phosphono-alpha-D-ribofuranosyl diphosphate
  phosphoribosyl-ATP = 1-(5-phospho-D-ribosyl)-ATP
  Homologues of ATP phosphoribosyltransferase (LOC_OS03G04169.1) = any of LOC120262816, LOC120250586
Leads to: step 7

Step 7. Phosphoribosyl-ATP pyrophosphatase
Reaction: phosphoribosyl-ATP + H2O -> PPi + phosphoribosyl-AMP
Location: plastid stroma
Catalyst: LOC120270061, phosphoribosyl-ATP diphosphatase activity (EC 3.6.1.31)
Where:
  phosphoribosyl-AMP = 1-(5-phospho-beta-D-ribosyl)-5'-AMP
Leads to: step 8

Step 8. Phosphoribosyl-AMP cyclohydrolase
Reaction: phosphoribosyl-AMP + H2O -> phosphoribosylformiminoAICAR-phosphate
Location: plastid stroma
Catalyst: LOC120270061, phosphoribosyl-AMP cyclohydrolase activity (EC 3.5.4.19)
Where:
  phosphoribosylformiminoAICAR-phosphate = 1-(5-phospho-beta-D-ribosyl)-5-[(5-phospho-beta-D-ribosylamino)methylideneamino]imidazole-4-carboxamide

Genes (8): LOC120250586, LOC120262816, LOC120263759, LOC120267517, LOC120267706, LOC120267711, LOC120270061, LOC120280332